One subsystem of Gut microbiome atlas model msp_1010, a genome-scale metabolic model of unclassified Lachnospiraceae (metagenomic species pangenome msp_1010): 14 reactions.
The model file names no subsystems; reactions are grouped by the subsystem or pathway that their identifiers have in BiGG, VMH, KEGG or MetaCyc, so a group may be only a fragment of its pathway.

reaction | equation | compartment | EC | gene rule | PMID
5,6,7,8-Tetrahydrofolate:NAD+ oxidoreductase | NADH + H+ + Dihydrofolate -> NAD + Tetrahydrofolate | cytosol | 1.5.1.3 | - | -
Formate:tetrahydrofolate ligase (ADP-forming) | ATP + Formate + Tetrahydrofolate -> ADP + Phosphate + 10-Formyltetrahydrofolate | cytosol | 3.5.4.9, 6.3.4.3 | - | -
5,10-Methenyltetrahydrofolate 5-hydrolase(decyclizing) | H2O + 5-10-Methenyltetrahydrofolate <-> H+ + 10-Formyltetrahydrofolate | cytosol | 3.5.4.9, 6.3.4.3 | - | -
10-Formyltetrahydrofolate:L-methionyl-tRNA N-formyltransferase | 10-Formyltetrahydrofolate + L-Methionyl-tRNA -> H+ + Tetrahydrofolate + N-Formylmethionyl-tRNA | cytosol | 2.1.2.9 | - | -
dihydrofolate reductase | 2 NADP + Tetrahydrofolate -> 2 NADPH + 2 H+ + Folate | cytosol | 1.5.1.3 | - | -
5,6,7,8-Tetrahydrofolate:NAD+ oxidoreductase | 2 NAD + Tetrahydrofolate <-> 2 NADH + 2 H+ + Folate | cytosol | 1.5.1.3 | - | -
5,6,7,8-Tetrahydrofolate:NADP+ oxidoreductase | NADPH + H+ + Dihydrofolate -> NADP + Tetrahydrofolate | cytosol | 1.5.1.3 | - | -
5,10-methylenetetrahydrofolate:NADP+ oxidoreductase | NADP + 5-10-Methylenetetrahydrofolate <-> NADPH + 5-10-Methenyltetrahydrofolate | cytosol | 1.5.1.5 | - | -
rxn03005 | H2O + 5-10-Methenyltetrahydrofolate + GAR -> 2 H+ + Tetrahydrofolate + N-Formyl-GAR | cytosol | 2.1.2.2 | - | -
5-methyltetrahydrofolate:NADP+ oxidoreductase | NADPH + H+ + 5-10-Methylenetetrahydrofolate -> NADP + 5-Methyltetrahydrofolate | cytosol | 1.5.1.20, 1.7.99.5 | - | -
Dihydrofolate:NAD+ oxidoreductase | NAD + Dihydrofolate -> NADH + H+ + Folate | cytosol | 1.5.1.3 | - | -
Dihydrofolate:NADP+ oxidoreductase | NADP + Dihydrofolate -> NADPH + H+ + Folate | cytosol | 1.5.1.3 | - | -
5-Formyltetrahydrofolate cyclo-ligase (ADP-forming) | ATP + 5-Formyltetrahydrofolate -> ADP + Phosphate + 5-10-Methenyltetrahydrofolate | cytosol | 6.3.3.2 | - | -
5-methyltetrahydrofolate:NAD+ oxidoreductase | NADH + H+ + 5-10-Methylenetetrahydrofolate -> NAD + 5-Methyltetrahydrofolate | cytosol | 1.5.1.20 | - | -

Subsystem: One carbon pool by folate